Nicotinate and nicotinamide metabolism - Pseudopropionibacterium propionicum
KEGG pathway ppc00760
Organism: Pseudopropionibacterium propionicum (Prokaryotes > Bacteria > Actinomycetota > Arachnia)
Derived from the reference map by orthology, which does not show that the pathway is active here.
Class: Metabolism > Metabolism of cofactors and vitamins

Reactions
  Nicotinate D-ribonucleotide <=> Deamino-NAD+. ATP + Nicotinate D-ribonucleotide <=> Diphosphate + Deamino-NAD+ (R03005, EC 2.7.7.18). Catalysed by nicotinate-nucleotide adenylyltransferase: nadD (HMPREF9154_1819).
  Deamino-NAD+ => NAD+. ATP + Deamino-NAD+ + L-Glutamine + H2O <=> AMP + Diphosphate + NAD+ + L-Glutamate (R00257, EC 6.3.5.1). Catalysed by NAD+ synthase (glutamine-hydrolysing): nadE (HMPREF9154_2175).
  Succinate semialdehyde => Succinate. Succinate semialdehyde + NAD+ + H2O <=> Succinate + NADH + H+ (R00713, EC 1.2.1.16). Catalysed by succinate-semialdehyde dehydrogenase / glutarate-semialdehyde dehydrogenase: HMPREF9154_1554.
  Succinate semialdehyde => Succinate. Succinate semialdehyde + NADP+ + H2O <=> Succinate + NADPH + H+ (R00714, EC 1.2.1.16, 1.2.1.79). Catalysed by succinate-semialdehyde dehydrogenase / glutarate-semialdehyde dehydrogenase: HMPREF9154_1554.
  Nicotinate D-ribonucleotide <=> Nicotinate. Nicotinate D-ribonucleotide + Diphosphate + ADP + Orthophosphate <=> Nicotinate + 5-Phospho-alpha-D-ribose 1-diphosphate + ATP + H2O + H+ (R01724, EC 6.3.4.21). Catalysed by nicotinate phosphoribosyltransferase: pncB (HMPREF9154_0970).
  Nicotinate D-ribonucleotide => Nicotinate D-ribonucleoside. Nicotinate D-ribonucleotide + H2O <=> Nicotinate D-ribonucleoside + Orthophosphate (R03346, EC 3.1.3.5). Catalysed by 5'-nucleotidase: HMPREF9154_1755, HMPREF9154_0296; 5'-nucleotidase: HMPREF9154_0036.
  Nicotinate D-ribonucleoside <=> Nicotinate. Nicotinate D-ribonucleoside + Orthophosphate <=> Nicotinate + alpha-D-Ribose 1-phosphate + H+ (R02295, EC 2.4.2.1). Catalysed by purine-nucleoside phosphorylase: HMPREF9154_1142; purine-nucleoside phosphorylase: deoD (HMPREF9154_2373).
  Deamino-NAD+ => Nicotinate D-ribonucleotide. Deamino-NAD+ + H2O <=> AMP + Nicotinate D-ribonucleotide (R03004, EC 3.6.1.22). Catalysed by NAD+ diphosphatase: nudC (HMPREF9154_1609).
  Nicotinamide => Nicotinate. Nicotinamide + H2O <=> Nicotinate + Ammonia (R01268, EC 3.5.1.19). Catalysed by nicotinamidase/pyrazinamidase: HMPREF9154_2013.
  NAD+ => Nicotinamide D-ribonucleotide. NAD+ + H2O <=> AMP + Nicotinamide D-ribonucleotide (R00103, EC 3.6.1.22). Catalysed by NAD+ diphosphatase: nudC.
  Nicotinamide D-ribonucleotide <=> NAD+. ATP + Nicotinamide D-ribonucleotide <=> Diphosphate + NAD+ (R00137, EC 2.7.7.18). Catalysed by nicotinate-nucleotide adenylyltransferase: nadD.
  NAD+ => NADP+. ATP + NAD+ <=> ADP + NADP+ (R00104, EC 2.7.1.23). Catalysed by NAD+ kinase: ppnK (HMPREF9154_2015).
  NAD+ => Nicotinamide. NAD+ + Histone N6-acetyl-L-lysine + H2O <=> Nicotinamide + Histone-L-lysine + O-Acetyl-ADP-ribose + H+ (R10633, EC 2.3.1.286). Catalysed by NAD-dependent protein deacetylase/lipoamidase: HMPREF9154_1661.
  NAD+ => Nicotinamide. NAD+ + Protein N6-acetyl-L-lysine + H2O <=> Nicotinamide + Protein lysine + O-Acetyl-ADP-ribose + H+ (R10634, EC 2.3.1.286). Catalysed by NAD-dependent protein deacetylase/lipoamidase: HMPREF9154_1661.
  NAD+ <=> NADP+. NADPH + NAD+ + H+ <=> NADP+ + NADH + H+ (R13176, EC 7.1.1.1). Catalysed by proton-translocating NAD(P)+ transhydrogenase subunit alpha: pntA (HMPREF9154_2420); proton-translocating NAD(P)+ transhydrogenase subunit beta: pntB (HMPREF9154_2419).
  Nicotinamide D-ribonucleotide => Nicotinamide-beta-riboside. Nicotinamide D-ribonucleotide + H2O <=> Nicotinamide-beta-riboside + Orthophosphate (R02323, EC 3.1.3.5). Catalysed by 5'-nucleotidase: HMPREF9154_1755, HMPREF9154_0296; 5'-nucleotidase: HMPREF9154_0036.
  Nicotinamide-beta-riboside <=> Nicotinamide. Nicotinamide-beta-riboside + Orthophosphate <=> Nicotinamide + alpha-D-Ribose 1-phosphate (R02294, EC 2.4.2.1). Catalysed by purine-nucleoside phosphorylase: HMPREF9154_1142; purine-nucleoside phosphorylase: deoD.
